# DNA damage response > mismatch repair (MMR) > MSH2-x mismatch repair heterodimer components

Organism: Oropetium thomaeum
Source: MapMan bin assignment (PLAZA 5.0)

DNA damage response > mismatch repair (MMR) > MSH2-x mismatch repair heterodimer components > component MSH2 (1):
Ot_Chr5_g14098

DNA damage response > mismatch repair (MMR) > MSH2-x mismatch repair heterodimer components > component MSH3 (1):
Ot_Un91_g02123

DNA damage response > mismatch repair (MMR) > MSH2-x mismatch repair heterodimer components > component MSH6 (1):
Ot_Chr2_gn33114

DNA damage response > mismatch repair (MMR) > MSH2-x mismatch repair heterodimer components > component MSH7 (1):
Ot_Chr3_g07306

Identifier: 14.7.1
Parent bin: DNA damage response > mismatch repair (MMR)
Child terms with annotated genes: DNA damage response > mismatch repair (MMR) > MSH2-x mismatch repair heterodimer components > component MSH2 (1); DNA damage response > mismatch repair (MMR) > MSH2-x mismatch repair heterodimer components > component MSH3 (1); DNA damage response > mismatch repair (MMR) > MSH2-x mismatch repair heterodimer components > component MSH6 (1); DNA damage response > mismatch repair (MMR) > MSH2-x mismatch repair heterodimer components > component MSH7 (1)
